# Peptidoglycan biosynthesis - Roseovarius phycicola
KEGG pathway rphc00550
Organism: Roseovarius phycicola (Prokaryotes > Bacteria > Alphaproteobacteria > Roseovarius)
Genes are placed on KEGG's reference pathway by orthology. The organism may not use every step.
Only part of this genome's gene assignments is listed here.
Class: Metabolism > Glycan biosynthesis and metabolism

Reactions
  UDP-N-acetyl-alpha-D-glucosamine => UDP-N-acetyl-3-(1-carboxyvinyl)-D-glucosamine. Phosphoenolpyruvate + UDP-N-acetyl-alpha-D-glucosamine <=> UDP-N-acetyl-3-(1-carboxyvinyl)-D-glucosamine + Orthophosphate (R00660, EC 2.5.1.7). Catalysed by UDP-N-acetylglucosamine 1-carboxyvinyltransferase: murA (RZ517_04295).
  UDP-N-acetyl-3-(1-carboxyvinyl)-D-glucosamine => UDP-N-acetylmuramate. UDP-N-acetylmuramate + NAD+ <=> UDP-N-acetyl-3-(1-carboxyvinyl)-D-glucosamine + NADH + H+ (R03191, EC 1.3.1.98). Catalysed by UDP-N-acetylmuramate dehydrogenase: murB (RZ517_12410).
  UDP-N-acetylmuramate => UDP-N-acetylmuramoyl-L-alanine. ATP + UDP-N-acetylmuramate + L-Alanine <=> ADP + Orthophosphate + UDP-N-acetylmuramoyl-L-alanine (R03193, EC 6.3.2.8). Catalysed by UDP-N-acetylmuramate--alanine ligase: murC (RZ517_12430).
  UDP-N-acetylmuramoyl-L-alanyl-gamma-D-glutamyl-L-lysine + D-Alanyl-D-alanine => UDPMurNAc(oyl-L-Ala-D-gamma-Glu-L-Lys-D-Ala-D-Ala). ATP + UDP-N-acetylmuramoyl-L-alanyl-gamma-D-glutamyl-L-lysine + D-Alanyl-D-alanine <=> ADP + Orthophosphate + UDPMurNAc(oyl-L-Ala-D-gamma-Glu-L-Lys-D-Ala-D-Ala) (R04573, EC 6.3.2.10). Catalysed by UDP-N-acetylmuramoyl-tripeptide--D-alanyl-D-alanine ligase: murF (RZ517_12460).
  UDPMurNAc(oyl-L-Ala-D-gamma-Glu-L-Lys-D-Ala-D-Ala) + di-trans,poly-cis-Undecaprenyl phosphate => MurAc(oyl-L-Ala-D-gamma-Glu-L-Lys-D-Ala-D-Ala)-diphospho-undecaprenol. UDPMurNAc(oyl-L-Ala-D-gamma-Glu-L-Lys-D-Ala-D-Ala) + di-trans,poly-cis-Undecaprenyl phosphate <=> UMP + MurAc(oyl-L-Ala-D-gamma-Glu-L-Lys-D-Ala-D-Ala)-diphospho-undecaprenol (R05629, EC 2.7.8.13). Catalysed by phospho-N-acetylmuramoyl-pentapeptide-transferase: mraY (RZ517_12455).
  MurAc(oyl-L-Ala-D-gamma-Glu-L-Lys-D-Ala-D-Ala)-diphospho-undecaprenol => Undecaprenyl-diphospho-N-acetylmuramoyl-(N-acetylglucosamine)-L-alanyl-gamma-D-glutamyl-L-lysyl-D-alanyl-D-alanine. MurAc(oyl-L-Ala-D-gamma-Glu-L-Lys-D-Ala-D-Ala)-diphospho-undecaprenol + UDP-N-acetyl-alpha-D-glucosamine <=> Undecaprenyl-diphospho-N-acetylmuramoyl-(N-acetylglucosamine)-L-alanyl-gamma-D-glutamyl-L-lysyl-D-alanyl-D-alanine + UDP (R05662, EC 2.4.1.227). Catalysed by UDP-N-acetylglucosamine--N-acetylmuramyl-(pentapeptide) pyrophosphoryl-undecaprenol N-acetylglucosamine transferase: RZ517_12435.
  UDP-N-acetylmuramoyl-L-alanyl-D-glutamate => UDP-N-acetylmuramoyl-L-alanyl-gamma-D-glutamyl-meso-2,6-diaminopimelate. ATP + UDP-N-acetylmuramoyl-L-alanyl-D-glutamate + meso-2,6-Diaminoheptanedioate <=> ADP + Orthophosphate + UDP-N-acetylmuramoyl-L-alanyl-gamma-D-glutamyl-meso-2,6-diaminopimelate (R02788, EC 6.3.2.13). Catalysed by UDP-N-acetylmuramoyl-L-alanyl-D-glutamate--2,6-diaminopimelate ligase: RZ517_12465.
  UDP-N-acetylmuramoyl-L-alanyl-gamma-D-glutamyl-meso-2,6-diaminopimelate + D-Alanyl-D-alanine => UDP-N-acetylmuramoyl-L-alanyl-D-glutamyl-6-carboxy-L-lysyl-D-alanyl-D-alanine. ATP + UDP-N-acetylmuramoyl-L-alanyl-gamma-D-glutamyl-meso-2,6-diaminopimelate + D-Alanyl-D-alanine <=> ADP + Orthophosphate + UDP-N-acetylmuramoyl-L-alanyl-D-glutamyl-6-carboxy-L-lysyl-D-alanyl-D-alanine (R04617, EC 6.3.2.10). Catalysed by UDP-N-acetylmuramoyl-tripeptide--D-alanyl-D-alanine ligase: murF.
  UDP-N-acetylmuramoyl-L-alanyl-D-glutamyl-6-carboxy-L-lysyl-D-alanyl-D-alanine + di-trans,poly-cis-Undecaprenyl phosphate => Undecaprenyl-diphospho-N-acetylmuramoyl-L-alanyl-D-glutamyl-meso-2,6-diaminopimeloyl-D-alanyl-D-alanine. UDP-N-acetylmuramoyl-L-alanyl-D-glutamyl-6-carboxy-L-lysyl-D-alanyl-D-alanine + di-trans,poly-cis-Undecaprenyl phosphate <=> UMP + Undecaprenyl-diphospho-N-acetylmuramoyl-L-alanyl-D-glutamyl-meso-2,6-diaminopimeloyl-D-alanyl-D-alanine (R05630, EC 2.7.8.13). Catalysed by phospho-N-acetylmuramoyl-pentapeptide-transferase: mraY.
  Undecaprenyl-diphospho-N-acetylmuramoyl-L-alanyl-D-glutamyl-meso-2,6-diaminopimeloyl-D-alanyl-D-alanine => Undecaprenyl-diphospho-N-acetylmuramoyl-(N-acetylglucosamine)-L-alanyl-D-glutamyl-meso-2,6-diaminopimeloyl-D-alanyl-D-alanine. Undecaprenyl-diphospho-N-acetylmuramoyl-L-alanyl-D-glutamyl-meso-2,6-diaminopimeloyl-D-alanyl-D-alanine + UDP-N-acetyl-alpha-D-glucosamine <=> Undecaprenyl-diphospho-N-acetylmuramoyl-(N-acetylglucosamine)-L-alanyl-D-glutamyl-meso-2,6-diaminopimeloyl-D-alanyl-D-alanine + UDP (R05032, EC 2.4.1.227). Catalysed by UDP-N-acetylglucosamine--N-acetylmuramyl-(pentapeptide) pyrophosphoryl-undecaprenol N-acetylglucosamine transferase: RZ517_12435.
  UDP-N-acetyl-3-(1-carboxyvinyl)-D-glucosamine => UDP-N-acetylmuramate. UDP-N-acetylmuramate + NADP+ <=> UDP-N-acetyl-3-(1-carboxyvinyl)-D-glucosamine + NADPH + H+ (R03192, EC 1.3.1.98). Catalysed by UDP-N-acetylmuramate dehydrogenase: murB.
  D-Alanine <=> D-Alanyl-D-alanine. ATP + 2 D-Alanine <=> ADP + Orthophosphate + D-Alanyl-D-alanine (R01150, EC 6.3.2.4). Catalysed by D-alanine-D-alanine ligase: RZ517_12405.
  trans,trans-Farnesyl diphosphate => di-trans,poly-cis-Undecaprenyl diphosphate. trans,trans-Farnesyl diphosphate + 8 Isopentenyl diphosphate <=> di-trans,poly-cis-Undecaprenyl diphosphate + 8 Diphosphate (R06447, EC 2.5.1.31). Catalysed by undecaprenyl diphosphate synthase: RZ517_09905.
  di-trans,poly-cis-Undecaprenyl diphosphate => di-trans,poly-cis-Undecaprenyl phosphate. di-trans,poly-cis-Undecaprenyl diphosphate + H2O <=> di-trans,poly-cis-Undecaprenyl phosphate + Orthophosphate (R05627, EC 3.6.1.27). Catalysed by undecaprenyl-diphosphatase: RZ517_00495; undecaprenyl-diphosphatase: RZ517_03810.

Other genes on the map
  RZ517_12470: penicillin-binding protein 2 [K03587; EC 3.4.16.4]
  ftsW (RZ517_12440): (GenBank) putative lipid II flippase FtsW [K03588; EC 2.4.99.28]
  mtgA (RZ517_00475): (GenBank) monofunctional biosynthetic peptidoglycan transglycosylase [K03814; EC 2.4.99.28]
  RZ517_11550: PBP1A family penicillin-binding protein [K05366; EC 2.4.99.28, 3.4.16.4]
  pbpC (RZ517_00245): (GenBank) penicillin-binding protein 1C [K05367; EC 2.4.99.28]
  rodA (RZ517_04260): (GenBank) rod shape-determining protein RodA [K05837; EC 2.4.99.28]
  RZ517_13330: D-alanyl-D-alanine carboxypeptidase family protein [K07258; EC 3.4.16.4]
  dacB (RZ517_15060): (GenBank) D-alanyl-D-alanine carboxypeptidase/D-alanyl-D-alanine-endopeptidase [K07259; EC 3.4.16.4, 3.4.21.-]
